Urea degradation in Thalassorhabdomicrobium marinisediminis

Class: Nitrogen metabolism. Proteins placed by automatic annotation (unreviewed entries).

Sub-pathway: CO(2) and NH(3) from urea (urease route)
Step 1 of 1: urease (EC 3.5.1.5). Genes: ureC (DC363_15580, A0A2T7FTD4), ureA (DC363_15590, A0A2T7FTF3), ureB (DC363_15585, A0A2T7FTG6)
  urea + 2 H2O + H(+) = hydrogencarbonate + 2 NH4(+) [RHEA:20557]
